MapMan bin: Cell wall organisation > pectin > rhamnogalacturonan I > modification and degradation > rhamnogalacturonan-I galactose oxidase (RUBY)
Species: Helianthus annuus
Database: MapMan bin assignment (PLAZA 5.0)
Identifier: 21.3.2.2.1
Parent bin: Cell wall organisation > pectin > rhamnogalacturonan I > modification and degradation

Genes assigned to this bin (14):
HanXRQChr02g0043931, HanXRQChr02g0043951, HanXRQChr05g0156301, HanXRQChr05g0156311, HanXRQChr09g0269071, HanXRQChr09g0269141, HanXRQChr09g0269181, HanXRQChr09g0269201, HanXRQChr09g0269641, HanXRQChr09g0269651, HanXRQChr09g0269661, HanXRQChr09g0269671, HanXRQChr09g0269681, HanXRQChr16g0501801
